Medicarpin biosynthesis

Organism: Theobroma cacao
Source: Plant Reactome R-TCA-1119453; GO: flavonoid phytoalexin biosynthetic process (GO:0009716)

Inferred computationally, by protein orthology, from the curated rice pathway; names of forms and residue numbers follow that pathway's proteins.

Parent pathway: Secondary metabolism

Steps:

Reaction 1: 2-hydroxyformononetin+NADPH->(-)-vestitone+NADP+
Equation: 2-hydroxyformononetin + NADPH + H+ -> (-)-vestitone + NADP+
Compartment: cytosol
Enzyme or catalyst: Homologues of isoflavone reductase homolog IRL (LOC_OS01G01650.1), 2'-hydroxyisoflavone reductase activity (EC 1.3.1.45)
Where:
  Homologues of isoflavone reductase homolog IRL (LOC_OS01G01650.1) = any of TCM_034069, TCM_006861, TCM_046677

Genes (3): TCM_006861, TCM_034069, TCM_046677